UMP biosynthesis via salvage pathway in Grifola frondosa

Class: Pyrimidine metabolism. Proteins placed by automatic annotation (unreviewed entries).

Other members. Genes: UCKL1 (A0H81_07971, A0A1C7M6V4)
